Organism: Leptospira interrogans serovar Lai str. 56601. Proteins placed by automatic annotation (unreviewed entries).

Sub-pathway: orotate from (S)-dihydroorotate (quinone route)
Step 1 of 1: dihydroorotate dehydrogenase (quinone) (EC 1.3.5.2). Genes: pyrD (LA_4290, Q8EYC6)
  (S)-dihydroorotate + a quinone = orotate + a quinol [RHEA:30187]

Sub-pathway: UMP from orotate
Step 1 of 2: orotate phosphoribosyltransferase (EC 2.4.2.10). Genes: pyrE (LA_2988, Q8F1Z0)
  orotidine 5'-phosphate + diphosphate = orotate + 5-phospho-alpha-D-ribose 1-diphosphate [RHEA:10380]

Pathway: UMP biosynthesis via de novo pathway (pyrimidine metabolism) in Leptospira interrogans serovar Lai str. 56601.
